Organism: Falsigemmobacter intermedius. Proteins placed by automatic annotation (unreviewed entries).

Member: D-alanine--D-alanine ligase (EC 6.3.2.4). Genes: ddl (EP867_02040, A0A3S3WVG1)
  2 D-alanine + ATP = D-alanyl-D-alanine + ADP + phosphate + H(+) [RHEA:11224]
Member: UDP-N-acetylmuramate dehydrogenase (EC 1.3.1.98). Genes: murB (EP867_02045, A0A3S3VZ11)
  UDP-N-acetyl-alpha-D-muramate + NADP(+) = UDP-N-acetyl-3-O-(1-carboxyvinyl)-alpha-D-glucosamine + NADPH + H(+) [RHEA:12248]
Member: glutamate racemase (EC 5.1.1.3). Genes: murI (EP867_07145, A0A3S3UJA5)
  L-glutamate = D-glutamate [RHEA:12813]
Member: UDP-N-acetylmuramoyl-L-alanine--D-glutamate ligase (EC 6.3.2.9). Genes: murD (EP867_02320, A0A444MFB3)
  UDP-N-acetyl-alpha-D-muramoyl-L-alanine + D-glutamate + ATP = UDP-N-acetyl-alpha-D-muramoyl-L-alanyl-D-glutamate + ADP + phosphate + H(+) [RHEA:16429]
Member: UDP-N-acetylglucosamine 1-carboxyvinyltransferase (EC 2.5.1.7). Genes: murA (EP867_10195, A0A3S3UGJ8)
  phosphoenolpyruvate + UDP-N-acetyl-alpha-D-glucosamine = UDP-N-acetyl-3-O-(1-carboxyvinyl)-alpha-D-glucosamine + phosphate [RHEA:18681]
Member: UDP-N-acetylmuramate--L-alanine ligase (EC 6.3.2.8). Genes: murC (EP867_07995, A0A444MCB5)
  UDP-N-acetyl-alpha-D-muramate + L-alanine + ATP = UDP-N-acetyl-alpha-D-muramoyl-L-alanine + ADP + phosphate + H(+) [RHEA:23372]
Member: UDP-N-acetylmuramoyl-L-alanyl-D-glutamate--2,6-diaminopimelate ligase (EC 6.3.2.13). Genes: murE (EP867_11585, A0A3S3VQU6)
  UDP-N-acetyl-alpha-D-muramoyl-L-alanyl-D-glutamate + meso-2,6-diaminopimelate + ATP = UDP-N-acetyl-alpha-D-muramoyl-L-alanyl-gamma-D-glutamyl-meso-2,6-diaminopimelate + ADP + phosphate + H(+) [RHEA:23676]
Member: peptidoglycan glycosyltransferase (EC 2.4.99.28). Genes: rodA (EP867_12905, A0A3S3UEG5), mtgA (EP867_04620, A0A3S3VW37), pbpC (EP867_11965, A0A444MAP2), EP867_05515 (A0A444MDP6), EP867_04005 (A0A444MEZ9)
  [GlcNAc-(1->4)-Mur2Ac(oyl-L-Ala-gamma-D-Glu-L-Lys-D-Ala-D-Ala)](n)-di-trans,octa-cis-undecaprenyl diphosphate + beta-D-GlcNAc-(1->4)-Mur2Ac(oyl-L-Ala-gamma-D-Glu-L-Lys-D-Ala-D-Ala)-di-trans,octa-cis-undecaprenyl diphosphate = [GlcNAc-(1->4)-Mur2Ac(oyl-L-Ala-gamma-D-Glu-L-Lys-D-Ala-D-Ala)](n+1)-di-trans,octa-cis-undecaprenyl diphosphate + di-trans,octa-cis-undecaprenyl diphosphate + H(+) [RHEA:23708]
Member: UDP-N-acetylmuramoyl-tripeptide--D-alanyl-D-alanine ligase (EC 6.3.2.10). Genes: murF (EP867_11580, A0A444MAZ0)
  D-alanyl-D-alanine + UDP-N-acetyl-alpha-D-muramoyl-L-alanyl-gamma-D-glutamyl-meso-2,6-diaminopimelate + ATP = UDP-N-acetyl-alpha-D-muramoyl-L-alanyl-gamma-D-glutamyl-meso-2,6-diaminopimeloyl-D-alanyl-D-alanine + ADP + phosphate + H(+) [RHEA:28374]
Member: phospho-N-acetylmuramoyl-pentapeptide-transferase (EC 2.7.8.13). Genes: mraY (EP867_11575, A0A444MB14)
  UDP-N-acetyl-alpha-D-muramoyl-L-alanyl-gamma-D-glutamyl-meso-2,6-diaminopimeloyl-D-alanyl-D-alanine + di-trans,octa-cis-undecaprenyl phosphate = di-trans,octa-cis-undecaprenyl diphospho-N-acetyl-alpha-D-muramoyl-L-alanyl-D-glutamyl-meso-2,6-diaminopimeloyl-D-alanyl-D-alanine + UMP [RHEA:28386]
Member: undecaprenyldiphospho-muramoylpentapeptide beta-N-acetylglucosaminyltransferase (EC 2.4.1.227). Genes: murG (EP867_07990, A0A3S3U8W2)
  di-trans,octa-cis-undecaprenyl diphospho-N-acetyl-alpha-D-muramoyl-L-alanyl-D-glutamyl-meso-2,6-diaminopimeloyl-D-alanyl-D-alanine + UDP-N-acetyl-alpha-D-glucosamine = di-trans,octa-cis-undecaprenyl diphospho-[N-acetyl-alpha-D-glucosaminyl-(1->4)]-N-acetyl-alpha-D-muramoyl-L-alanyl-D-glutamyl-meso-2,6-diaminopimeloyl-D-alanyl-D-alanine + UDP + H(+) [RHEA:31227]
Other members. Genes: EP867_10585 (A0A3S3UBK7), EP867_02830 (A0A3S3UDL9), EP867_07005 (A0A3S3UYK0), murJ (EP867_04015, A0A3S3V8N3), EP867_10640 (A0A3S4XRE7), EP867_11910 (A0A444MAN0), EP867_06635 (A0A444MDB2), EP867_02540 (A0A444MFI0), EP867_03075 (A0A444MFR3), EP867_00175 (A0A444MGH6), EP867_01100 (A0A444MH26)

Pathway: peptidoglycan biosynthesis (cell wall biogenesis) in Falsigemmobacter intermedius.
